Glycine biosynthesis in Aristophania vespae

Class: Amino-acid biosynthesis. Proteins placed by automatic annotation (unreviewed entries).

Sub-pathway: glycine from L-serine
Step 1 of 1: glycine hydroxymethyltransferase (EC 2.1.2.1). Genes: glyA (GT348_03740, A0A6P1NAR7)
  (6R)-5,10-methylene-5,6,7,8-tetrahydrofolate + glycine + H2O = (6S)-5,6,7,8-tetrahydrofolate + L-serine [RHEA:15481]
